Glycogen biosynthesis in Endozoicomonas numazuensis

Class: Glycan biosynthesis. Proteins placed by automatic annotation (unreviewed entries).

Other members. Genes: glgB (GZ78_05800, A0A081NLX8), glgB (GZ78_05850, A0A081NLY6)
